A KEGG organism pathway
Organism: Geoglobus ahangari (Prokaryotes > Archaea > Methanobacteriota > Geoglobus)
The steps and any description are KEGG's general ones. This genome's genes are matched to them by orthology.

Reactions
* 3-Hydroxyanthranilate => Cinnavalininate. 2 3-Hydroxyanthranilate + 4 Oxygen <=> Cinnavalininate + 2 Superoxide + 2 Hydrogen peroxide + 2 H+ (R02670, EC 1.11.1.21). Catalysed by catalase-peroxidase: GAH_01292.
* Glutaryl-CoA => Crotonoyl-CoA. Glutaryl-CoA + Electron-transferring flavoprotein <=> Crotonoyl-CoA + Reduced electron-transferring flavoprotein + CO2 (R02488, EC 1.3.8.6). Catalysed by glutaryl-CoA dehydrogenase: GAH_01442.
* Acetoacetyl-CoA => Acetyl-CoA. 2 Acetyl-CoA <=> CoA + Acetoacetyl-CoA (R00238, EC 2.3.1.9). Catalysed by acetyl-CoA C-acetyltransferase: GAH_00292, GAH_00485, GAH_00625, GAH_00626, GAH_01327, GAH_01328, GAH_01886, GAH_02049.

Compounds on the reference map, across all species
Acetyl-CoA; L-Tryptophan; Anthranilate; 2-Oxoadipate; L-Kynurenine; Indolepyruvate; Acetoacetyl-CoA; Tryptamine; Indole; Glutaryl-CoA; 3-Hydroxyanthranilate; Indole-3-acetaldehyde; 5-Hydroxy-L-tryptophan; Serotonin; Crotonoyl-CoA; Indole-3-acetate; Indole-3-ethanol; N-Acetylserotonin; 7,8-Dihydroxykynurenate; (S)-3-Hydroxybutanoyl-CoA; 7,8-Dihydro-7,8-dihydroxykynurenate; 4-(2-Aminophenyl)-2,4-dioxobutanoate; Melatonin; 4-Hydroxy-2-quinolinecarboxylic acid; 2-Aminophenol; 2-Aminophenoxazin-3-one; N-Acetylisatin; 2-Aminomuconate; N-Acetylindoxyl; Xanthurenic acid; (Indol-3-yl)acetamide; L-Formylkynurenine; 2,3-Dihydroxyindole; Indole-3-acetaldehyde oxime; 3-Indoleacetonitrile; 3-Hydroxy-L-kynurenine; (Indol-3-yl)glycolaldehyde; gamma-Oxalocrotonate; 2-Formylaminobenzaldehyde; Quinolinate; 2-Aminomuconate semialdehyde; 2-Amino-3-carboxymuconate semialdehyde; 5-Hydroxyindoleacetaldehyde; 5-Hydroxyindoleacetate; 3-Hydroxykynurenamine; 4,8-Dihydroxyquinoline; 5-Hydroxykynurenamine; 4,6-Dihydroxyquinoline; Cinnavalininate; 5-(3'-Carboxy-3'-oxopropenyl)-4,6-dihydroxypicolinate; Formyl-N-acetyl-5-methoxykynurenamine; 6-Hydroxymelatonin; 3-Methylindolepyruvate; 4-(2-Amino-3-hydroxyphenyl)-2,4-dioxobutanoate; 5-Hydroxyindolepyruvate; Formyl-5-hydroxykynurenamine; 5-Hydroxy-N-formylkynurenine; 5-Hydroxykynurenine; 4-(2-Amino-5-hydroxyphenyl)-2,4-dioxobutanoate; Formylanthranilate; 5-(2'-Formylethyl)-4,6-dihydroxypicolinate; 5-(2'-Carboxyethyl)-4,6-dihydroxypicolinate; 5-(3'-Carboxy-3'-oxopropyl)-4,6-dihydroxypicolinate; Indoxyl; 5-Methoxytryptamine; 5-Methoxyindoleacetate; 6-Hydroxykynurenate; 8-Methoxykynurenate; 3-Methoxyanthranilate; 5-Hydroxyindoleacetylglycine; 3-Methyldioxyindole; 2-Formaminobenzoylacetate; Glucobrassicin; N-Methylserotonin; N-Methyltryptamine; Skatole; Picolinic acid; Indolylmethylthiohydroximate; Indolylmethyl-desulfoglucosinolate; S-(Indolylmethylthiohydroximoyl)-L-cysteine; N-Hydroxyl-tryptamine; (R)-(Indol-3-yl)lactate; 2-Oxoindole-3-acetate

The pathway described above: Tryptophan metabolism - Geoglobus ahangari
KEGG pathway gah00380
Class: Metabolism > Amino acid metabolism

Related pathways
* Glycolysis / Gluconeogenesis; Benzoate degradation; Phenylalanine, tyrosine and tryptophan biosynthesis; Aminobenzoate degradation; Nicotinate and nicotinamide metabolism
